# RNA polymerase - Shewanella avicenniae
KEGG pathway savi03020
Organism: Shewanella avicenniae (Prokaryotes > Bacteria > other Gammaproteobacteria > Shewanella)
Projected from a reference pathway through KEGG orthologs, so not all of it need apply to this organism.
Only part of this genome's gene assignments is listed here.
Class: Genetic Information Processing > Transcription

Genes:
  rpoA (JYB87_17300): DNA-directed RNA polymerase subunit alpha [K03040; EC 2.7.7.6]
  rpoB (JYB87_17460): DNA-directed RNA polymerase subunit beta [K03043; EC 2.7.7.6]
  rpoC (JYB87_17455): DNA-directed RNA polymerase subunit beta' [K03046; EC 2.7.7.6]
  rpoZ (JYB87_01385): DNA-directed RNA polymerase subunit omega [K03060; EC 2.7.7.6]
